Organism: Priestia veravalensis. Proteins placed by automatic annotation (unreviewed entries).

Member: 6-carboxytetrahydropterin synthase (EC 4.1.2.50). Genes: AS180_18830 (A0A0V8JHG0)
  7,8-dihydroneopterin 3'-triphosphate + H2O = 6-carboxy-5,6,7,8-tetrahydropterin + triphosphate + acetaldehyde + 2 H(+) [RHEA:27966]
Member: 7-carboxy-7-deazaguanine synthase (EC 4.3.99.3). Genes: queE (AS180_18835, A0A0V8JHS8)
  6-carboxy-5,6,7,8-tetrahydropterin + H(+) = 7-carboxy-7-carbaguanine + NH4(+) [RHEA:27974]
Member: 7-cyano-7-deazaguanine synthase (EC 6.3.4.20). Genes: queC (AS180_18825, A0A0V8JH85)
  7-carboxy-7-carbaguanine + NH4(+) + 2 ATP = 7-cyano-7-carbaguanine + 2 AMP + 2 diphosphate + 2 H(+) [RHEA:27982]

Pathway: 7-cyano-7-deazaguanine biosynthesis (purine metabolism) in Priestia veravalensis.
